Organism: Manihot esculenta
Source: MapMan bin assignment (MapMan store resource 540)

Genes assigned to this bin (1):
- LOC110615852 (F-box/kelch-repeat protein At5g42360)

MapMan bin: Chromatin organisation > DNA methylation > RNA-directed DNA methylation (RdDM) pathway > substrate(DRM2) adaptor of regulatory SCF ubiquitin ligase (CFK1)
Identifier: 12.5.1.11
Parent bin: Chromatin organisation > DNA methylation > RNA-directed DNA methylation (RdDM) pathway
